Organism: Cognatiyoonia sediminum. Proteins placed by automatic annotation (unreviewed entries).

Sub-pathway: UDP-alpha-D-glucuronate from UDP-alpha-D-glucose
Step 1 of 1: UDP-glucose 6-dehydrogenase (EC 1.1.1.22). Genes: SAMN05444003_1821 (A0A1M5PTA6), SAMN05444003_3078 (A0A1M5SSA6)
  UDP-alpha-D-glucose + 2 NAD(+) + H2O = UDP-alpha-D-glucuronate + 2 NADH + 3 H(+) [RHEA:23596]

Pathway: UDP-alpha-D-glucuronate biosynthesis (nucleotide-sugar biosynthesis) in Cognatiyoonia sediminum.
